NAD(+) biosynthesis in Mycoplasmopsis gallinacea

Class: Cofactor biosynthesis. Proteins placed by automatic annotation (unreviewed entries).

Sub-pathway: deamido-NAD(+) from nicotinate D-ribonucleotide
Step 1 of 1: nicotinate-nucleotide adenylyltransferase (EC 2.7.7.18); bis(5'-nucleosyl)-tetraphosphatase (symmetrical) (EC 3.6.1.41). Genes: nadD (NCTC10183_00803, A0A449A431)
  nicotinate beta-D-ribonucleotide + ATP + H(+) = deamido-NAD(+) + diphosphate [RHEA:22860]
  P(1),P(4)-bis(5'-adenosyl) tetraphosphate + H2O = 2 ADP + 2 H(+) [RHEA:24252]

Sub-pathway: NAD(+) from deamido-NAD(+) (ammonia route)
Step 1 of 1: NAD(+) synthase (EC 6.3.1.5). Genes: nadE (NCTC10183_00751, A0A449A3Y1)
  deamido-NAD(+) + NH4(+) + ATP = AMP + diphosphate + NAD(+) + H(+) [RHEA:21188]
